Polyamine metabolism > putrescine biosynthesis > plastidial/nuclear pathway > arginine decarboxylase
Saccharum spontaneum, MapMan bin assignment (PLAZA 5.0)

Identifier: 8.1.1.1
Parent bin: Polyamine metabolism > putrescine biosynthesis > plastidial/nuclear pathway

Genes assigned to this bin (3):
- Sspon.08G0016340-1A
- Sspon.08G0016340-2B
- Sspon.08G0016340-3D
